Folate biosynthesis in Halobacteroides halobius DSM 5150
Subsystem of EMBL GEMs Halobacteroides halobius DSM 5150, a genome-scale metabolic model of Halobacteroides halobius DSM 5150. It holds 3 reactions and 3 genes.
The model file names no subsystems; reactions are grouped by the subsystem or pathway that their identifiers have in BiGG, VMH, KEGG or MetaCyc, so a group may be only a fragment of its pathway.

1. Dihydroneopterin aldolase
   Dihydroneopterin => Glycolaldehyde + 2 Amino 4 hydroxy 6 hydroxymethyl 7 8 dihydropteridine  (cytosol)
   Genes: WP_015326199.1 or WP_015326200.1

2. Dihydropteroate synthase
   4-Aminobenzoate + 2 Amino 4 hydroxy 6 hydroxymethyl 7 8 dihydropteridine => Dihydropteroate + H2O  (cytosol)
   Genes: WP_015326198.1

3. PABB, EC 2.6.1.85
   Chorismate + Ammonium => 4-amino-4-deoxychorismate + H2O  (cytosol)

Genes: WP_015326199.1, WP_015326200.1, WP_015326198.1